Organism: Oryza sativa Japonica Group
Source: PlantRegMap
Method: promoter motif matches that lie in conserved elements or pass the FunTFBS conservation filter

Targets with a functional binding site (FunTFBS) (32):
LOC_Os01g04610, LOC_Os01g06980, LOC_Os01g22910, LOC_Os01g34790, LOC_Os01g64130, LOC_Os01g73620, LOC_Os02g07260, LOC_Os02g10780, LOC_Os02g13290, LOC_Os02g24710, LOC_Os02g34100, LOC_Os02g43594, LOC_Os02g53110, LOC_Os03g03820, LOC_Os03g04360, LOC_Os03g04370, LOC_Os03g25750, LOC_Os03g40670, LOC_Os03g40910, LOC_Os04g32890, LOC_Os04g50216, LOC_Os04g51150, LOC_Os04g51792, LOC_Os05g35130, LOC_Os06g29679,
LOC_Os06g46050, LOC_Os07g12510, LOC_Os10g22100, LOC_Os12g13060, LOC_Os12g16760, LOC_Os12g36540, LOC_Os12g38750

Targets with a motif in a conserved element (58):
LOC_Os07g06130, LOC_Os09g12600, LOC_Os01g72240, LOC_Os09g19910, LOC_Os12g19510, LOC_Os12g19040, LOC_Os05g38984, LOC_Os11g22590, LOC_Os07g37220, LOC_Os04g01354, LOC_Os12g03240, LOC_Os12g23630, LOC_Os03g21030, LOC_Os04g41820, LOC_Os05g46450, LOC_Os09g19920, LOC_Os02g06670, LOC_Os10g11090, LOC_Os11g40870, LOC_Os01g67180, LOC_Os07g43740, LOC_Os05g31970, LOC_Os02g02210, LOC_Os02g41580, LOC_Os08g21680,
LOC_Os03g08240, LOC_Os02g06660, LOC_Os06g40120, LOC_Os06g05520, LOC_Os07g28930, LOC_Os06g02230, LOC_Os04g55555, LOC_Os07g45620, LOC_Os12g04370, LOC_Os11g42610, LOC_Os02g07820, LOC_Os06g45220, LOC_Os08g36410, LOC_Os01g12490, LOC_Os03g53500, LOC_Os08g16940, LOC_Os06g39748, LOC_Os01g08470, LOC_Os03g53510, LOC_Os03g08700, LOC_Os02g02550, LOC_Os07g48430, LOC_Os10g21274, LOC_Os04g16878, LOC_Os06g48355,
LOC_Os04g47630, LOC_Os02g46700, LOC_Os09g26570, LOC_Os04g17980, LOC_Os12g41890, LOC_Os09g15775, LOC_Os10g21398, LOC_Os03g17910

Regulon: LOC_Os01g08160 targets
Family: G2-like
